Organism: Solanum lycopersicum
Source: MapMan bin assignment (PLAZA 5.0)

Genes assigned to this bin (6):
Solyc01g058260.4 Solyc12g099180.3 Solyc06g066470.4 LOC101247241 Solyc05g008630.4 LOC101268462

MapMan bin: RNA processing > RNA 3'-end processing > mRNA polyadenylation > poly(A) RNA polymerase activity > poly(A) RNA polymerase
Identifier: 16.3.1.1.1
Parent bin: RNA processing > RNA 3'-end processing > mRNA polyadenylation > poly(A) RNA polymerase activity
